Organism: Gavia stellata. Proteins placed by automatic annotation (unreviewed entries).

Member: N-acylneuraminate cytidylyltransferase (EC 2.7.7.43). Genes: N328_02765 (A0A093FPC6)
  an N-acylneuraminate + CTP = a CMP-N-acyl-beta-neuraminate + diphosphate [RHEA:11344]

Pathway: N-acetylneuraminate metabolism (amino-sugar metabolism) in Gavia stellata.
